Novobiocin biosynthesis - Paenibacillus hebaui QZ-Y1
KEGG pathway pheb00401
Organism: Paenibacillus hebaui QZ-Y1
Projected from a reference pathway through KEGG orthologs, so not all of it need apply to this organism.
Only part of this genome's gene assignments is listed here.
Class: Metabolism > Biosynthesis of other secondary metabolites

Reactions
* L-Tyrosine <=> 3-(4-Hydroxyphenyl)pyruvate. L-Tyrosine + 2-Oxoglutarate <=> 3-(4-Hydroxyphenyl)pyruvate + L-Glutamate (R00734, EC 2.6.1.9). Catalysed by histidinol-phosphate aminotransferase: hisC (ACR32F_19400).
